# Oxidative phosphorylation - Alistipes sp. dk3624
KEGG pathway ald00190
Organism: Alistipes sp. dk3624 (Prokaryotes > Bacteria > Bacteroidota > Alistipes)
Projected from a reference pathway through KEGG orthologs, so not all of it need apply to this organism.
Class: Metabolism > Energy metabolism

Reactions:
Succinate + Quinone => Fumarate + Hydroquinone. Quinone + Succinate <=> Hydroquinone + Fumarate (R02164, EC 1.3.5.1). Catalysed by succinate dehydrogenase flavoprotein subunit: sdhA (GFH31_07950); succinate dehydrogenase iron-sulfur subunit: GFH31_07945; succinate dehydrogenase cytochrome b subunit: GFH31_07955.
Ubiquinone + NADH + H+ => Ubiquinol + NAD+. Ubiquinone + NADH + H+ + 4 H+ <=> Ubiquinol + NAD+ + 4 H+ (R11945, EC 7.1.1.2). Catalysed by NADH-quinone oxidoreductase subunit A: GFH31_03720; NADH-quinone oxidoreductase subunit B: GFH31_03715; NADH-quinone oxidoreductase subunit H: nuoH (GFH31_03705); NADH-quinone oxidoreductase subunit I: GFH31_03700; NADH-quinone oxidoreductase subunit J: GFH31_03695; NADH-quinone oxidoreductase subunit L: nuoL (GFH31_03685); NADH-quinone oxidoreductase subunit M: GFH31_03680; NADH-quinone oxidoreductase subunit N: nuoN (GFH31_03675); NAD(P)H-quinone oxidoreductase subunit 4L: nuoK (GFH31_03690); NADH-quinone oxidoreductase subunit C/D: GFH31_03710.

Other genes on the map:
GFH31_00660: NAD(P)-binding protein [K03885; EC 1.6.5.9]
GFH31_02965: cytochrome ubiquinol oxidase subunit I [K00425; EC 7.1.1.7]
GFH31_02960: cytochrome C oxidase assembly protein [K00426; EC 7.1.1.7]
GFH31_08165: F0F1 ATP synthase subunit alpha [K02111; EC 7.1.2.2, 7.2.2.1]
GFH31_08200: F0F1 ATP synthase subunit beta [K02112; EC 7.1.2.2, 7.2.2.1]
GFH31_08160: F0F1 ATP synthase subunit gamma [K02115]
GFH31_08170: F0F1 ATP synthase subunit delta [K02113]
atpC (GFH31_08195): ATP synthase F1 subunit epsilon [K02114]
atpB (GFH31_08185): F0F1 ATP synthase subunit A [K02108]
atpF (GFH31_08175): F0F1 ATP synthase subunit B [K02109]
atpE (GFH31_08180): ATP synthase F0 subunit C [K02110]
GFH31_10565: RNA degradosome polyphosphate kinase [K00937; EC 2.7.4.1]

Modules complete in this genome:
F-type ATPase, prokaryotes and chloroplasts (M00157)
